Organism: [Clostridium] hylemonae DSM 15053. Proteins placed by automatic annotation (unreviewed entries).

Member: glycine hydroxymethyltransferase (EC 2.1.2.1). Genes: glyA (CLOHYLEM_04760, C0BY72)
  (6R)-5,10-methylene-5,6,7,8-tetrahydrofolate + glycine + H2O = (6S)-5,6,7,8-tetrahydrofolate + L-serine [RHEA:15481]
Member: methylenetetrahydrofolate reductase (NADH) (EC 1.5.1.54); methylenetetrahydrofolate reductase [NAD(P)H] (EC 1.5.1.20). Genes: metF (CLOHYLEM_06745, C0C3T3)
  (6S)-5-methyl-5,6,7,8-tetrahydrofolate + NAD(+) = (6R)-5,10-methylene-5,6,7,8-tetrahydrofolate + NADH + H(+) [RHEA:19821]
Member: formate--tetrahydrofolate ligase (EC 6.3.4.3). Genes: fhs (CLOHYLEM_03981, C0BW77), fhs (CLOHYLEM_06355, C0C2P9)
  (6S)-5,6,7,8-tetrahydrofolate + formate + ATP = (6R)-10-formyltetrahydrofolate + ADP + phosphate [RHEA:20221]
Member: methylenetetrahydrofolate dehydrogenase (NADP(+)) (EC 1.5.1.5); methenyltetrahydrofolate cyclohydrolase (EC 3.5.4.9). Genes: folD (CLOHYLEM_03982, C0BW78)
  (6R)-5,10-methylene-5,6,7,8-tetrahydrofolate + NADP(+) = (6R)-5,10-methenyltetrahydrofolate + NADPH [RHEA:22812]
  (6R)-5,10-methenyltetrahydrofolate + H2O = (6R)-10-formyltetrahydrofolate + H(+) [RHEA:23700]
Member: methenyltetrahydrofolate cyclohydrolase (EC 3.5.4.9); methylenetetrahydrofolate dehydrogenase (NADP(+)) (EC 1.5.1.5). Genes: folD (CLOHYLEM_06357, C0C2Q1)
  (6R)-5,10-methenyltetrahydrofolate + H2O = (6R)-10-formyltetrahydrofolate + H(+) [RHEA:23700]
  (6R)-5,10-methylene-5,6,7,8-tetrahydrofolate + NADP(+) = (6R)-5,10-methenyltetrahydrofolate + NADPH [RHEA:22812]

Pathway: tetrahydrofolate interconversion (one-carbon metabolism) in [Clostridium] hylemonae DSM 15053.
